AGORA2 Bacteroides uniformis ERR1022271: Glutamate metabolism
Organism: Bacteroides uniformis ERR1022271
7 reactions and 11 genes.

1. glutamate racemase, EC 5.1.1.3
   D-Glutamate ⇌ L-glutamate  (cytosol)
   Genes: ERR1022271.contigs.RAST.CDS.2085

2. Glutamine Synthetase, EC 6.3.1.2
   ATP + L-glutamate + Ammonium → ADP + L-glutamine + H+ + phosphate  (cytosol)
   Genes: (ERR1022271.contigs.RAST.CDS.4190 or ERR1022271.contigs.RAST.CDS.3135) or ERR1022271.contigs.RAST.CDS.3171

3. glutaminase, EC 1.4.1.13, 1.4.7.1, 3.5.1.2, 3.5.1.38, 4.3.3.6, 6.3.4.2, 6.3.5.2, 6.3.5.4, 6.3.5.5
   L-glutamine + H2O → L-glutamate + Ammonium  (cytosol)
   Genes: ERR1022271.contigs.RAST.CDS.1458 or ERR1022271.contigs.RAST.CDS.1552

4. Glutamate Decarboxylase, EC 4.1.1.15
   L-glutamate + H+ → 4-Aminobutanoate + CO2  (cytosol)
   Genes: ERR1022271.contigs.RAST.CDS.1459

5. glutamate dehydrogenase (NAD), EC 1.4.1.4
   L-glutamate + H2O + NAD+ → 2-Oxoglutarate + H+ + NADH + Ammonium  (cytosol)
   Genes: ERR1022271.contigs.RAST.CDS.3059 or ERR1022271.contigs.RAST.CDS.3078

6. glutamate dehydrogenase (NADP), EC 1.4.1.4
   L-glutamate + H2O + NADP+ ⇌ 2-Oxoglutarate + H+ + NADPH + Ammonium  (cytosol)
   Genes: ERR1022271.contigs.RAST.CDS.3078

7. L-Glutamate:NADP+ oxidoreductase (transaminating), EC 1.4.1.13
   2 L-glutamate + NADP+ ⇌ 2-Oxoglutarate + L-glutamine + H+ + NADPH  (cytosol)
   Genes: ERR1022271.contigs.RAST.CDS.2482 and ERR1022271.contigs.RAST.CDS.2483